UDP-N-acetyl-alpha-D-glucosamine biosynthesis in Puma concolor

Class: Nucleotide-sugar biosynthesis. Proteins placed by automatic annotation (unreviewed entries).

Sub-pathway: N-acetyl-alpha-D-glucosamine 1-phosphate from alpha-D-glucosamine 6-phosphate (route I)
Step 1 of 2: glucosamine-phosphate N-acetyltransferase (EC 2.3.1.4). Genes: GNPNAT1 (A0A6P6HJH7)
  D-glucosamine 6-phosphate + acetyl-CoA = N-acetyl-D-glucosamine 6-phosphate + CoA + H(+) [RHEA:10292]
Step 2 of 2: phosphoacetylglucosamine mutase (EC 5.4.2.3). Genes: PGM3 (A0A6P6I1N5)
  N-acetyl-alpha-D-glucosamine 1-phosphate = N-acetyl-D-glucosamine 6-phosphate [RHEA:23804]

Sub-pathway: alpha-D-glucosamine 6-phosphate from D-fructose 6-phosphate
Step 1 of 1: glucosamine-6-phosphate deaminase (EC 3.5.99.6). Genes: GNPDA2 (A0A6P6HQ18), GNPDA1 (A0A6P6HV77)
  alpha-D-glucosamine 6-phosphate + H2O = beta-D-fructose 6-phosphate + NH4(+) [RHEA:12172]
Step 1 of 1: glutamine--fructose-6-phosphate transaminase (isomerizing) (EC 2.6.1.16). Genes: GFPT2 (A0A6P6HVA7), GFPT1 (A0A6P6IK39)
  D-fructose 6-phosphate + L-glutamine = D-glucosamine 6-phosphate + L-glutamate [RHEA:13237]
